Organism: Daucus carota
Source: MapMan bin assignment (PLAZA 5.0)

Genes assigned to this bin (1):
- DCAR_018599

MapMan bin: Photosynthesis > photophosphorylation > chlororespiration > NADH dehydrogenase-like (NDH) complex > electron donor-binding subcomplex E > component NdhV
Identifier: 1.1.8.1.5.4
Parent bin: Photosynthesis > photophosphorylation > chlororespiration > NADH dehydrogenase-like (NDH) complex > electron donor-binding subcomplex E
